Energy Metabolism in Pseudomonas citronellolis SJTE 3
Subsystem of EMBL GEMs Pseudomonas citronellolis SJTE 3, a genome-scale metabolic model of Pseudomonas citronellolis SJTE 3. It holds 4 reactions and 4 genes.
The model file names no subsystems; reactions are grouped by the subsystem or pathway that their identifiers have in BiGG, VMH, KEGG or MetaCyc, so a group may be only a fragment of its pathway.

1. Cytochrome-c oxidase (2 protons translocated) periplasm, EC 1.9.3.1
   4 H+ [cytosol] + 0.5 O2 [cytosol] + 2 Ferrocytochrome C [cytosol] -> H2O [cytosol] + 2 H+ [periplasm] + 2 Ferricytochrome c [cytosol]

2. Cytochrome b Cytochrome c electron transfer
   Ferrocytochrome c C42H53FeN8O6S2 + Ferricytochrome c <-> Ferricytochrome b + Ferrocytochrome C  (cytosol)
   Genes: WP_064581926.1

3. Cytochrome b Menaquinone oxidoreductase
   Menaquinol 8 [cytosol] + 2 Ferricytochrome b [cytosol] -> Menaquinone 8 [cytosol] + 2 H+ [periplasm] + 2 Ferrocytochrome c C42H53FeN8O6S2 [cytosol]

4. Hydrogenase (menaquinone8: 2 protons)
   2 H+ [cytosol] + H2 [cytosol] + Menaquinone 8 [cytosol] -> Menaquinol 8 [cytosol] + 2 H+ [extracellular space]
   Genes: WP_034076038.1 and WP_034076039.1 and WP_071557647.1